Organism: Flavivirga aquatica. Proteins placed by automatic annotation (unreviewed entries).

Sub-pathway: L-tryptophan from chorismate
Step 2 of 5: anthranilate phosphoribosyltransferase (EC 2.4.2.18). Genes: trpD (A8C32_07695, A0A1E5SIX2)
  N-(5-phospho-beta-D-ribosyl)anthranilate + diphosphate = 5-phospho-alpha-D-ribose 1-diphosphate + anthranilate [RHEA:11768]
Step 3 of 5: phosphoribosylanthranilate isomerase (EC 5.3.1.24). Genes: trpF (A8C32_07705, A0A1E5SIW3)
  N-(5-phospho-beta-D-ribosyl)anthranilate = 1-(2-carboxyphenylamino)-1-deoxy-D-ribulose 5-phosphate [RHEA:21540]
Step 4 of 5: indole-3-glycerol-phosphate synthase (EC 4.1.1.48). Genes: trpC (A8C32_07700, A0A1E5SIV5)
  1-(2-carboxyphenylamino)-1-deoxy-D-ribulose 5-phosphate + H(+) = (1S,2R)-1-C-(indol-3-yl)glycerol 3-phosphate + CO2 + H2O [RHEA:23476]
Step 5 of 5: tryptophan synthase (EC 4.2.1.20). Genes: trpB (A8C32_07710, A0A1E5SIW2), trpA (A8C32_07715, A0A1E5SIW4)
  (1S,2R)-1-C-(indol-3-yl)glycerol 3-phosphate + L-serine = D-glyceraldehyde 3-phosphate + L-tryptophan + H2O [RHEA:10532]

Pathway: L-tryptophan biosynthesis (amino-acid biosynthesis) in Flavivirga aquatica.
